Lipid metabolism > fatty acid biosynthesis > plastidial fatty acid synthase (ptFAS) system > hydroxyacyl-ACP dehydratase (ptHD)
Solanum lycopersicum, MapMan bin assignment (PLAZA 5.0)

Identifier: 5.1.4.3
Parent bin: Lipid metabolism > fatty acid biosynthesis > plastidial fatty acid synthase (ptFAS) system

Genes assigned to this bin (1):
- LOC101266461 (uncharacterized LOC101266461)
